Organism: Musa balbisiana
Source: MbalbisianaCyc enzyme list, placed on PMN pathways by enzyme name (computationally predicted pathway/genome database)

Steps:
1. oxaloacetate + L-glutamate <=> L-aspartate + 2-oxoglutarate (EC 2.6.1.1)
   enzyme: aspartate transaminase, encoded by ITC1587_BCHR5_G14449, ITC1587_BCHR6_G16093, ITC1587_BCHR3_G06269, ITC1587_BCHR4_G09097, ITC1587_BCHR6_G17925, ITC1587_BCHR7_G21257, ITC1587_BCHR1_G01663, ITC1587_BCHR5_G12891, ITC1587_BCHR5_G13319
2. L-aspartate + ATP => L-aspartyl-4-phosphate + ADP (EC 2.7.2.4)
   enzyme: aspartate kinase, encoded by ITC1587_BCHRUN_RANDOM_G38774, ITC1587_BCHRUN_RANDOM_G39119, ITC1587_BCHRUN_RANDOM_G39216, ITC1587_BCHR8_G21522, ITC1587_BCHR8_G22239, ITC1587_BCHR4_G11215, ITC1587_BCHR5_G11803
3. L-aspartyl-4-phosphate + NADPH + H+ <=> L-aspartate 4-semialdehyde + phosphate + NADP+ (EC 1.2.1.11)
   enzyme: aspartate-semialdehyde dehydrogenase, encoded by ITC1587_BCHR10_G30508
4. L-aspartate 4-semialdehyde + NAD(P)H + H+ => L-homoserine + NAD(P)+ (EC 1.1.1.3)
   enzyme: homoserine dehydrogenase, encoded by ITC1587_BCHRUN_RANDOM_G39216, ITC1587_BCHR8_G22260, ITC1587_BCHR4_G11215, ITC1587_BCHR5_G11803
5. L-homoserine + ATP => H+ + O-phospho-L-homoserine + ADP (EC 2.7.1.39)
   enzyme: homoserine kinase, encoded by ITC1587_BCHRUN_RANDOM_G37444
6. O-phospho-L-homoserine + H2O => phosphate + L-threonine (EC 4.2.3.1)
   enzyme: threonine synthase, encoded by ITC1587_BCHR4_G08446, ITC1587_BCHR8_G21799
7. L-threonine => (Z)-2-aminobutenoate + H2O
   enzyme: threonine deaminase, encoded by ITC1587_BCHR9_G27848, ITC1587_BCHR8_G21740, ITC1587_BCHR4_G10240, ITC1587_BCHR5_G13015
8. (Z)-2-aminobutenoate => 2-iminobutanoate (spontaneous)
9. 2-iminobutanoate + H2O => 2-oxobutanoate + ammonium (EC 3.5.99.10; spontaneous)
   follows step 7
10. H+ + pyruvate + 2-oxobutanoate => (S)-2-aceto-2-hydroxybutanoate + CO2 (EC 2.2.1.6)
   no enzyme is linked to this step in the database
   follows step 7
11. H+ + (S)-2-aceto-2-hydroxybutanoate + NADPH => (R)-2,3-dihydroxy-3-methylpentanoate + NADP+ (EC 1.1.1.86)
   no enzyme is linked to this step in the database
12. (R)-2,3-dihydroxy-3-methylpentanoate => (3S)-3-methyl-2-oxopentanoate + H2O (EC 4.2.1.9)
   no enzyme is linked to this step in the database
13. L-glutamate + (3S)-3-methyl-2-oxopentanoate => L-isoleucine + 2-oxoglutarate (EC 2.6.1.42)
   no enzyme is linked to this step in the database

Genes (25): ITC1587_BCHR5_G14449, ITC1587_BCHR6_G16093, ITC1587_BCHR3_G06269, ITC1587_BCHR4_G09097, ITC1587_BCHR6_G17925, ITC1587_BCHR7_G21257, ITC1587_BCHR1_G01663, ITC1587_BCHR5_G12891, ITC1587_BCHR5_G13319, ITC1587_BCHRUN_RANDOM_G38774, ITC1587_BCHRUN_RANDOM_G39119, ITC1587_BCHRUN_RANDOM_G39216, ITC1587_BCHR8_G21522, ITC1587_BCHR8_G22239, ITC1587_BCHR4_G11215, ITC1587_BCHR5_G11803, ITC1587_BCHR10_G30508, ITC1587_BCHR8_G22260, ITC1587_BCHRUN_RANDOM_G37444, ITC1587_BCHR4_G08446, ITC1587_BCHR8_G21799, ITC1587_BCHR9_G27848, ITC1587_BCHR8_G21740, ITC1587_BCHR4_G10240, ITC1587_BCHR5_G13015

The pathway described above is: superpathway of L-isoleucine biosynthesis I

Identifier: PWY-3001
Pathway class: L-isoleucine Biosynthesis
Sub-pathways: L-isoleucine biosynthesis I (from threonine); L-threonine biosynthesis; L-homoserine biosynthesis; L-aspartate biosynthesis
Linked pathways: oxaloacetate -> TCA cycle I (prokaryotic)
Evidence in the reference record: computational

Summary (from the reference record of this pathway):
In AraCyc: This pathway has been computationally predicted to exist in Arabidopsis thaliana and has been filtered through a preliminary screen of human curation, during which it was assessed, based on various cues found in the literature (e.g.: chemical compounds found in Arabidopsis; mention of pathway/reactions), that the pathway might be relevant in Arabidopsis. Nevertheless, its existence in Arabidopsis requires to be experimentally ascertained. Further curation will ensue to confirm the first pass of validation.
